N-acetylneuraminate degradation in Streptomyces subrutilus

Class: Amino-sugar metabolism. Proteins placed by automatic annotation (unreviewed entries).

Sub-pathway: D-fructose 6-phosphate from N-acetylneuraminate
Step 5 of 5: glucosamine-6-phosphate deaminase (EC 3.5.99.6). Genes: nagB (BGK67_22105, A0A1E5PVY6), nagB (CP968_11635, A0A5P2UII1)
  alpha-D-glucosamine 6-phosphate + H2O = beta-D-fructose 6-phosphate + NH4(+) [RHEA:12172]
